N(7)-methylguanine-tRNA biosynthesis in Vibrio celticus

Class: tRNA modification. Proteins placed by automatic annotation (unreviewed entries).

Member: tRNA (guanine(46)-N(7))-methyltransferase (EC 2.1.1.33). Genes: trmB (VCE7224_00496, A0A1C3J9N7)
  guanosine(46) in tRNA + S-adenosyl-L-methionine = N(7)-methylguanosine(46) in tRNA + S-adenosyl-L-homocysteine [RHEA:42708]
